Organism: Fructobacillus americanaquae KI3 B9, genome GCF_024029775.1 (Bacilli); 8 of 16 orthologous groups of one pathway present.

- RpoA, DNA-directed RNA polymerase, alpha subunit/40 kD subunit (COG0202): M3M36_RS02985 (WP_252774360.1, 314 aa)
- RpoB, DNA-directed RNA polymerase, beta subunit/140 kD subunit (COG0085): M3M36_RS04125 (WP_252773354.1, 1205 aa)
- RpoC, DNA-directed RNA polymerase, beta' subunit/160 kD subunit (COG0086): M3M36_RS04130 (WP_252773355.1, 1217 aa)
- RpoD, DNA-directed RNA polymerase, sigma subunit (sigma70/sigma32) (COG0568): M3M36_RS01475 (WP_181014002.1, 429 aa)
- RpoE, DNA-directed RNA polymerase specialized sigma subunit, sigma24 family (COG1595): M3M36_RS04150 (WP_252773359.1, 188 aa)
- RpoE, DNA-directed RNA polymerase, delta subunit (COG3343): M3M36_RS05660 (WP_252773616.1, 186 aa)
- RpoEps, DNA-dependent RNA polymerase auxiliary subunit epsilon (COG5503): M3M36_RS05935 (WP_252773662.1, 71 aa)
- RpoZ, DNA-directed RNA polymerase, subunit K/omega (COG1758): M3M36_RS02270 (WP_252774238.1, 71 aa)
Not found in this genome: RpoF (COG1460), RpoN (COG1508), FliA (COG1191), RPB5 (COG2012), RPB7 (COG1095), RPB9 (COG1594), RPB11 (COG1761), RPC10 (COG1996)

Pathway or system: RNA polymerase.
